Siroheme biosynthesis in Mesorhizobium tianshanense

Class: Porphyrin-containing compound metabolism. Proteins placed by automatic annotation (unreviewed entries).

Sub-pathway: sirohydrochlorin from precorrin-2
Step 1 of 1: precorrin-2 dehydrogenase (EC 1.3.1.76). Genes: IQ26_02928 (A0A562NW60)
  precorrin-2 + NAD(+) = sirohydrochlorin + NADH + 2 H(+) [RHEA:15613]

Not placed at a step:
Other members. Genes: IQ26_04956 (A0A562NCM1)
